A KEGG organism pathway
Organism: Candidatus Accumulibacter cognatus (Prokaryotes > Bacteria > Betaproteobacteria > Accumulibacter)
Derived from the reference map by orthology, which does not show that the pathway is active here.
Only part of this genome's gene assignments is listed here.

[Genes]
* cysE (HWD57_01640): serine O-acetyltransferase [K00640; EC 2.3.1.30]

The pathway described above: Exopolysaccharide biosynthesis - Candidatus Accumulibacter cognatus
KEGG pathway acog00543
Class: Metabolism > Glycan biosynthesis and metabolism
